# Riboflavin metabolism - Leptotrichia wadei
KEGG pathway lwd00740
Organism: Leptotrichia wadei (Prokaryotes > Bacteria > Fusobacteriota > Leptotrichia)
Derived from the reference map by orthology, which does not show that the pathway is active here.
Only part of this genome's gene assignments is listed here.
Class: Metabolism > Metabolism of cofactors and vitamins

Riboflavin biosynthesis, plants and bacteria, GTP => riboflavin/FMN/FAD (module M00125, partly present)
1. GTP => 2,5-Diamino-6-(5-phospho-D-ribosylamino)pyrimidin-4(3H)-one. GTP + 4 H2O <=> Formate + 2,5-Diamino-6-(5-phospho-D-ribosylamino)pyrimidin-4(3H)-one + 2 Orthophosphate (R00425, EC 3.5.4.25). Catalysed by 3,4-dihydroxy 2-butanone 4-phosphate synthase / GTP cyclohydrolase II: JCM16777_0683.
2. 2,5-Diamino-6-(5-phospho-D-ribosylamino)pyrimidin-4(3H)-one => 5-Amino-6-(5'-phosphoribosylamino)uracil. 2,5-Diamino-6-(5-phospho-D-ribosylamino)pyrimidin-4(3H)-one + H2O <=> 5-Amino-6-(5'-phosphoribosylamino)uracil + Ammonia (R03459, EC 3.5.4.26). Catalysed by diaminohydroxyphosphoribosylaminopyrimidine deaminase / 5-amino-6-(5-phosphoribosylamino)uracil reductase: JCM16777_0685.
3. 5-Amino-6-(5'-phosphoribosylamino)uracil => 5-Amino-6-(5'-phospho-D-ribitylamino)uracil. 5-Amino-6-(5'-phospho-D-ribitylamino)uracil + NADP+ <=> 5-Amino-6-(5'-phosphoribosylamino)uracil + NADPH + H+ (R03458, EC 1.1.1.193). Catalysed by diaminohydroxyphosphoribosylaminopyrimidine deaminase / 5-amino-6-(5-phosphoribosylamino)uracil reductase: JCM16777_0685.
4. 5-Amino-6-(5'-phospho-D-ribitylamino)uracil => 5-Amino-6-(1-D-ribitylamino)uracil. Reaction R07280.
5. New starting compound: D-Ribulose 5-phosphate => L-3,4-Dihydroxybutan-2-one 4-phosphate. D-Ribulose 5-phosphate <=> L-3,4-Dihydroxybutan-2-one 4-phosphate + Formate (R07281, EC 4.1.99.12). Catalysed by 3,4-dihydroxy 2-butanone 4-phosphate synthase / GTP cyclohydrolase II: JCM16777_0683.
6. 5-Amino-6-(1-D-ribitylamino)uracil + L-3,4-Dihydroxybutan-2-one 4-phosphate => 6,7-Dimethyl-8-(D-ribityl)lumazine. 5-Amino-6-(1-D-ribitylamino)uracil + L-3,4-Dihydroxybutan-2-one 4-phosphate <=> 6,7-Dimethyl-8-(D-ribityl)lumazine + 2 H2O + Orthophosphate (R04457, EC 2.5.1.78). Catalysed by 6,7-dimethyl-8-ribityllumazine synthase: ribH (JCM16777_0686).
7. 6,7-Dimethyl-8-(D-ribityl)lumazine => Riboflavin. 2 6,7-Dimethyl-8-(D-ribityl)lumazine <=> Riboflavin + 5-Amino-6-(1-D-ribitylamino)uracil (R00066, EC 2.5.1.9). Catalysed by riboflavin synthase: JCM16777_0684.
8. Riboflavin => FMN. ATP + Riboflavin <=> ADP + FMN (R00549, EC 2.7.1.26). Catalysed by riboflavin kinase / FMN adenylyltransferase: JCM16777_1059.
9. FMN => FAD. ATP + FMN <=> Diphosphate + FAD (R00161, EC 2.7.7.2). Catalysed by riboflavin kinase / FMN adenylyltransferase: JCM16777_1059.

Further reactions
FMN => Riboflavin. FMN + H2O <=> Riboflavin + Orthophosphate (R00548, EC 3.1.3.2). Catalysed by acid phosphatase (class B): aphA (JCM16777_0278); acid phosphatase (class A): phoC (JCM16777_2034).
FMN => Reduced FMN. Reduced FMN + NAD+ <=> FMN + NADH + H+ (R05705, EC 1.5.1.39). Catalysed by FMN reductase [NAD(P)H]: JCM16777_0562.
FMN => Reduced FMN. Reduced FMN + NADP+ <=> FMN + NADPH + H+ (R05706, EC 1.5.1.39). Catalysed by FMN reductase [NAD(P)H]: JCM16777_0562.
Dimethylallyl diphosphate => Dimethylallyl phosphate. Dimethylallyl diphosphate + H2O <=> Dimethylallyl phosphate + Orthophosphate (R12896, EC 3.6.1.-). Catalysed by ADP-ribose diphosphatase: JCM16777_0761.
